Organism: Pigmentiphaga H8, genome GCF_003854895.1 (Betaproteobacteria); 16 of 16 orthologous groups of one pathway present.

- GltA, Citrate synthase (COG0372; EC 2.3.3.16): EGT29_RS00550 (WP_124687196.1, 257 aa), EGT29_RS04430 (WP_238160420.1, 419 aa), EGT29_RS08050 (WP_124688529.1, 266 aa), EGT29_RS12805 (WP_124689360.1, 436 aa), EGT29_RS13180 (WP_161567816.1, 438 aa), EGT29_RS16810 (WP_161567848.1, 415 aa), EGT29_RS19655 (WP_124690556.1, 391 aa), EGT29_RS19880 (WP_124690596.1, 292 aa)
- AcnA, Aconitase A (COG1048; EC 4.2.1.3): EGT29_RS03630 (WP_124687736.1, 897 aa), EGT29_RS15060 (WP_124689751.1, 900 aa)
- AcnB, Aconitase B (COG1049; EC 4.2.1.3): EGT29_RS23740 (WP_124691293.1, 861 aa)
- Icd, Isocitrate dehydrogenase (COG0538; EC 1.1.1.42): EGT29_RS00080 (WP_124687108.1, 405 aa), EGT29_RS17520 (WP_124690177.1, 420 aa)
- IcdM, Isocitrate dehydrogenase (COG2838; EC 1.1.1.42): EGT29_RS25865 (WP_124691687.1, 742 aa)
- LeuB, Isocitrate dehydrogenase (COG0473; EC 1.1.1.42): EGT29_RS04420 (WP_124687881.1, 355 aa), EGT29_RS11575 (WP_124689135.1, 353 aa), EGT29_RS16035 (WP_124689920.1, 357 aa), EGT29_RS26755 (WP_124691852.1, 353 aa)
- SucA, 2-oxoglutarate dehydrogenase complex, dehydrogenase (E1) component (COG0567; EC 1.2.4.2): EGT29_RS12845 (WP_124689368.1, 955 aa)
- SucD, Succinyl-CoA synthetase, alpha subunit (COG0074; EC 6.2.1.5): EGT29_RS20205 (WP_124690652.1, 293 aa)
- SucC, Succinyl-CoA synthetase, beta subunit (COG0045; EC 6.2.1.5): EGT29_RS20210 (WP_124690653.1, 386 aa)
- SdhA, Succinate dehydrogenase, flavoprotein subunit (COG1053; EC 1.3.5.1): EGT29_RS06865 (WP_124688317.1, 571 aa), EGT29_RS12790 (WP_124689357.1, 592 aa), EGT29_RS15900 (WP_124689895.1, 546 aa), EGT29_RS21380 (WP_124690874.1, 495 aa), EGT29_RS23755 (WP_124691296.1, 472 aa)
- SdhB/FrdB, Succinate dehydrogenase, Fe-S protein subunit (COG0479; EC 1.3.5.1): EGT29_RS06860 (WP_124688316.1, 123 aa), EGT29_RS12795 (WP_124689358.1, 238 aa)
- TtdA, Fumarate hydratase class I, N-terminal domain (COG1951; EC 4.2.1.2): EGT29_RS00990 (WP_124687277.1, 289 aa), EGT29_RS07420 (WP_124688417.1, 503 aa), EGT29_RS25780 (WP_124691671.1, 289 aa)
- FumA, Fumarate hydratase class I, C-terminal domain (COG1838; EC 4.2.1.2): EGT29_RS00985 (WP_238160254.1, 209 aa), EGT29_RS07420 (WP_124688417.1, 503 aa), EGT29_RS25785 (WP_202865570.1, 208 aa)
- FumC, Fumarase hydratase, class II (COG0114; EC 4.2.1.2): EGT29_RS20845 (WP_124690771.1, 459 aa)
- Mdh, Malate dehydrogenase (COG0039; EC 1.1.1.37): EGT29_RS12770 (WP_124689353.1, 328 aa)
- AllD, Malate dehydrogenase (COG2055; EC 1.1.1.37): EGT29_RS10430 (WP_124688964.1, 343 aa), EGT29_RS23585 (WP_124691265.1, 348 aa)

Pathway or system: TCA cycle.
